Organism: Segnochrobactrum spirostomi. Proteins placed by automatic annotation (unreviewed entries).

Sub-pathway: N-formimidoyl-L-glutamate from L-histidine
Step 1 of 3: histidine ammonia-lyase (EC 4.3.1.3). Genes: hutH (F0357_13310, A0A6A7Y7Y1)
  L-histidine = trans-urocanate + NH4(+) [RHEA:21232]
Step 2 of 3: urocanate hydratase (EC 4.2.1.49). Genes: hutU (F0357_10280, A0A6A7Y3S3)
  4-imidazolone-5-propanoate = trans-urocanate + H2O [RHEA:13101]
Step 3 of 3: imidazolonepropionase (EC 3.5.2.7). Genes: hutI (F0357_13305, A0A6A7Y690)
  4-imidazolone-5-propanoate + H2O = N-formimidoyl-L-glutamate [RHEA:23660]

Pathway: L-histidine degradation into L-glutamate (amino-acid degradation) in Segnochrobactrum spirostomi.
